2-deoxy-D-ribose 1-phosphate degradation in Pontiella desulfatans

Class: Carbohydrate degradation. Proteins placed by automatic annotation (unreviewed entries).

Sub-pathway: D-glyceraldehyde 3-phosphate and acetaldehyde from 2-deoxy-alpha-D-ribose 1-phosphate
Step 2 of 2: deoxyribose-phosphate aldolase (EC 4.1.2.4). Genes: deoC (PDESU_01030, A0A6C2TY08), deoC2_1 (PDESU_02426, A0A6C2U252), deoC2_2 (PDESU_03677, A0A6C2U5L4)
  2-deoxy-D-ribose 5-phosphate = D-glyceraldehyde 3-phosphate + acetaldehyde [RHEA:12821]
